EMBL GEMs Marinagarivorans algicola Z1: Fructose and mannose metabolism
Organism: Marinagarivorans algicola Z1
3 reactions and 2 genes.
The model file names no subsystems; reactions are grouped by the subsystem or pathway that their identifiers have in BiGG, VMH, KEGG or MetaCyc, so a group may be only a fragment of its pathway.

reaction | equation | compartment | EC | gene rule | PMID
D Fructose 1 phosphate D glyceraldehyde 3 phosphate lyase | D-Fructose 1-phosphate <-> Dihydroxyacetone phosphate + D-Glyceraldehyde | cytosol | 4.1.2.13 | - | -
Mannose 1 phosphate guanylyltransferase | GTP + H+ + D-Mannose 1-phosphate -> GDP-D-mannose + Diphosphate | cytosol | 2.7.7.13 | WP_053979377.1 or WP_053980914.1 | -
D sorbitol dehydrogenase  D fructose producing | Nicotinamide adenine dinucleotide + D-Sorbitol -> D-Fructose + H+ + Nicotinamide adenine dinucleotide - reduced | cytosol | 1.1.1.15 | - | -

Genes: WP_053979377.1, WP_053980914.1